Oxidative Phosphorylation in Acetobacterium woodii DSM 1030
Subsystem of EMBL GEMs Acetobacterium woodii DSM 1030, a genome-scale metabolic model of Acetobacterium woodii DSM 1030. It holds 8 reactions and 7 genes.
The model file names no subsystems; reactions are grouped by the subsystem or pathway that their identifiers have in BiGG, VMH, KEGG or MetaCyc, so a group may be only a fragment of its pathway.

reaction | equation | compartment | EC | gene rule | PMID
CA2abc: Calcium transport via ABC system | ATP [cytosol] + H2O [cytosol] + Calcium [extracellular space] → ADP [cytosol] + Calcium [cytosol] + H+ [cytosol] + Phosphate [cytosol] | several | 3.6.3.8 | WP_014355929.1 | -
L_LACD2: L-Lactate dehydrogenase (ubiquinone) | L-Lactate + Ubiquinone-8 → Pyruvate + Ubiquinol-8 | cytosol | 1.1.2.3 | WP_041668101.1 | -
L_LACD3: L-Lactate dehydrogenase (menaquinone) | L-Lactate + Menaquinone 8 → Menaquinol 8 + Pyruvate | cytosol | 1.1.2.3 | WP_041668101.1 | -
NADPHQR3: NADPH Quinone Reductase (Menaquinone-8) | H+ + Menaquinone 8 + NADPH → Menaquinol 8 + NADP+ | cytosol | - | WP_014356516.1 and WP_083837847.1 | -
NO3R1pp: Nitrate reductase (Ubiquinol-8) (periplasm) | 2 H+ [cytosol] + Nitrate [cytosol] + Ubiquinol-8 [cytosol] → H2O [cytosol] + Nitrite [cytosol] + Ubiquinone-8 [cytosol] + 2 H+ [periplasm] | several | - | - | -
QRr | H+ + NADPH + Ubiquinone → NADP+ + Ubiquinol | cytosol | - | WP_014355290.1 | -
TRDR: Thioredoxin reductase (NADPH) | H+ + NADPH + Oxidized thioredoxin → NADP+ + Reduced thioredoxin | cytosol | 1.8.1.9 | WP_014356813.1 or WP_014357625.1 | -
TSULDHpp3: Thiosulfate Dehydrogenase ubiquinone 8  periplasm | Ubiquinol-8 [cytosol] + 2 H+ [periplasm] + Thiosulfate [periplasm] → 2 H+ [cytosol] + Ubiquinone-8 [cytosol] + Hydrogen sulfide [periplasm] + Sulfite [periplasm] | several | - | - | -